Lipoprotein biosynthesis (diacylglyceryl transfer) in Ruminococcus flavefaciens 007c

Class: Protein modification. Proteins placed by automatic annotation (unreviewed entries).

Member: phosphatidylglycerol--prolipoprotein diacylglyceryl transferase (EC 2.5.1.145). Genes: lgt (RF007C_05455, W7V2D6)
  L-cysteinyl-[prolipoprotein] + a 1,2-diacyl-sn-glycero-3-phospho-(1'-sn-glycerol) = an S-1,2-diacyl-sn-glyceryl-L-cysteinyl-[prolipoprotein] + sn-glycerol 1-phosphate + H(+) [RHEA:56712]
